L-ascorbate biosynthesis via UDP-alpha-D-glucuronate pathway in Erpetoichthys calabaricus

Class: Cofactor biosynthesis. Proteins placed by automatic annotation (unreviewed entries).

Sub-pathway: L-ascorbate from UDP-alpha-D-glucuronate
Step 4 of 4: L-gulonolactone oxidase (EC 1.1.3.8). Genes: ENSECRG00000002951.1 (A0A8C4RLQ4)
  L-gulono-1,4-lactone + O2 = L-ascorbate + H2O2 + H(+) [RHEA:32363]
